Pathway: Thiamine metabolism - Lysobacter auxotrophicus
KEGG pathway laux00730
Organism: Lysobacter auxotrophicus (Prokaryotes > Bacteria > other Gammaproteobacteria > Lysobacter)
Genes are placed on KEGG's reference pathway by orthology. The organism may not use every step.
Class: Metabolism > Metabolism of cofactors and vitamins

Thiamine biosynthesis, prokaryotes, AIR (+ DXP/tyrosine) => TMP/TPP (module M00127, partly present)
(1) Sulfur-carrier protein => Adenylyl-[sulfur-carrier protein]. Reaction R07459. No gene is listed for this step.
(2) Adenylyl-[sulfur-carrier protein] => Thiocarboxy-[sulfur-carrier protein]. Reaction R07461. No gene is listed for this step.
(3) New starting compound: L-Tyrosine => Iminoglycine. Reaction R10246. No gene is listed for this step.
(4) 1-Deoxy-D-xylulose 5-phosphate + Iminoglycine + Thiocarboxy-[sulfur-carrier protein] => 2-[(2R,5Z)-2-Carboxy-4-methylthiazol-5(2H)-ylidene]ethyl phosphate. 1-Deoxy-D-xylulose 5-phosphate + Iminoglycine + Thiocarboxy-[sulfur-carrier protein] <=> 2-[(2R,5Z)-2-Carboxy-4-methylthiazol-5(2H)-ylidene]ethyl phosphate + Sulfur-carrier protein + 2 H2O (R10247, EC 2.8.1.10). Catalysed by thiazole synthase: LA521A_30090.
(5) 2-[(2R,5Z)-2-Carboxy-4-methylthiazol-5(2H)-ylidene]ethyl phosphate => 2-(2-Carboxy-4-methylthiazol-5-yl)ethyl phosphate. Reaction R09977. No gene is listed for this step.
(6) New starting compound: Aminoimidazole ribotide => 4-Amino-2-methyl-5-(phosphooxymethyl)pyrimidine. Aminoimidazole ribotide + S-Adenosyl-L-methionine <=> 4-Amino-2-methyl-5-(phosphooxymethyl)pyrimidine + 5'-Deoxyadenosine + L-Methionine + Formate + CO (R03472, EC 4.1.99.17). Catalysed by phosphomethylpyrimidine synthase: thiC (LA521A_32000).
(7) 4-Amino-2-methyl-5-(phosphooxymethyl)pyrimidine => 4-Amino-5-hydroxymethyl-2-methylpyrimidine diphosphate. ATP + 4-Amino-2-methyl-5-(phosphooxymethyl)pyrimidine <=> ADP + 4-Amino-5-hydroxymethyl-2-methylpyrimidine diphosphate (R04509, EC 2.7.4.7). Catalysed by hydroxymethylpyrimidine/phosphomethylpyrimidine kinase: thiD (LA521A_12950).
(8) 4-Amino-5-hydroxymethyl-2-methylpyrimidine diphosphate + 2-(2-Carboxy-4-methylthiazol-5-yl)ethyl phosphate => Thiamin monophosphate. 4-Amino-5-hydroxymethyl-2-methylpyrimidine diphosphate + 2-(2-Carboxy-4-methylthiazol-5-yl)ethyl phosphate <=> Thiamin monophosphate + Diphosphate + CO2 (R10712, EC 2.5.1.3). Catalysed by thiamine-phosphate pyrophosphorylase: thiE (LA521A_31780).
(9) Thiamin monophosphate => Thiamin diphosphate. ATP + Thiamin monophosphate <=> ADP + Thiamin diphosphate (R00617, EC 2.7.4.16). Catalysed by thiamine-monophosphate kinase: thiL (LA521A_07290).

Thiamine salvage pathway, HMP/HET => TMP (module M00899, partly present)
(1) 5-(2-Hydroxyethyl)-4-methylthiazole => 4-Methyl-5-(2-phosphooxyethyl)thiazole. Reaction R04448. No gene is listed for this step.
(2) New starting compound: 4-Amino-5-hydroxymethyl-2-methylpyrimidine => 4-Amino-2-methyl-5-(phosphooxymethyl)pyrimidine. ATP + 4-Amino-5-hydroxymethyl-2-methylpyrimidine <=> ADP + 4-Amino-2-methyl-5-(phosphooxymethyl)pyrimidine (R03471, EC 2.7.1.49). Catalysed by hydroxymethylpyrimidine/phosphomethylpyrimidine kinase: thiD.
(3) 4-Amino-2-methyl-5-(phosphooxymethyl)pyrimidine => 4-Amino-5-hydroxymethyl-2-methylpyrimidine diphosphate. Reaction R04509 (thiD), as in step 7 of module M00127.
(4) 4-Amino-5-hydroxymethyl-2-methylpyrimidine diphosphate + 4-Methyl-5-(2-phosphooxyethyl)thiazole => Thiamin monophosphate. 4-Amino-5-hydroxymethyl-2-methylpyrimidine diphosphate + 4-Methyl-5-(2-phosphooxyethyl)thiazole <=> Diphosphate + Thiamin monophosphate (R03223, EC 2.5.1.3). Catalysed by thiamine-phosphate pyrophosphorylase: thiE.

Further reactions
- Thiamin monophosphate => Thiamine. Thiamin monophosphate + H2O <=> Thiamine + Orthophosphate (R02135, EC 3.1.3.1, 3.1.3.100). Catalysed by alkaline phosphatase: LA521A_10500; ribosome biogenesis GTPase / thiamine phosphate phosphatase: rsgA (LA521A_34860).
- Thiamin diphosphate => Thiamin monophosphate. Thiamin diphosphate + H2O <=> Thiamin monophosphate + Orthophosphate (R00615, EC 3.6.1.-). Catalysed by ribosome biogenesis GTPase / thiamine phosphate phosphatase: rsgA.
- Thiamin diphosphate => Thiamin triphosphate. Thiamin diphosphate + ADP <=> Thiamin triphosphate + AMP (R11319, EC 2.7.4.3). Catalysed by adenylate kinase: LA521A_31870.
- D-Glyceraldehyde 3-phosphate + Pyruvate => 1-Deoxy-D-xylulose 5-phosphate. Pyruvate + D-Glyceraldehyde 3-phosphate <=> 1-Deoxy-D-xylulose 5-phosphate + CO2 (R05636, EC 2.2.1.7). Catalysed by 1-deoxy-D-xylulose-5-phosphate synthase: dxs (LA521A_26810).
